EMBL GEMs Thermogemmatispora carboxidivorans PM5: Mannan Metabolism
Organism: Thermogemmatispora carboxidivorans PM5
6 reactions and 2 genes.
The model file names no subsystems; reactions are grouped by the subsystem or pathway that their identifiers have in BiGG, VMH, KEGG or MetaCyc, so a group may be only a fragment of its pathway.

- 149 H2O + Galactomannan (n=600 repeat units mannose, alpha-1,4 man) => 150 Galactomannan(n=4 repeat units mannose, alpha-1,4 man) in the extracellular space. Hydrolysis of galactomannan (extracellular), encoded by WP_081838932.1.
- 99 H2O + Galactomannan (n=600 repeat units mannose, alpha-1,4 man) => 100 Galactomannan(n=6 repeat units mannose, alpha-1,4 man) in the extracellular space. Hydrolysis of galactomannan (extracellular), encoded by WP_081838932.1.
- 124 H2O + Galactomannan (n=600 repeat units mannose, alpha-1,4 man) => 75 Galactomannan(n=4 repeat units mannose, alpha-1,4 man) + 50 Galactomannan(n=6 repeat units mannose, alpha-1,4 man) in the extracellular space. Hydrolysis of galactomannan (extracellular), encoded by WP_081838932.1.
- 149 H2O + Glucomannan (n=600 repeat units, glc beta-1,4 man) => 150 Glucomannan (n=4 repeat units, glc beta-1,4 man) in the extracellular space. Hydrolysis of glucomannan (extracellular), encoded by WP_052888464.1 and WP_081838932.1.
- 99 H2O + Glucomannan (n=600 repeat units, glc beta-1,4 man) => 100 Glucomannan (n=6 repeat units, glc beta-1,4 man) in the extracellular space. Hydrolysis of glucomannan (extracellular), encoded by WP_052888464.1 and WP_081838932.1.
- 124 H2O + Glucomannan (n=600 repeat units, glc beta-1,4 man) => 75 Glucomannan (n=4 repeat units, glc beta-1,4 man) + 50 Glucomannan (n=6 repeat units, glc beta-1,4 man) in the extracellular space. Hydrolysis of glucomannan (extracellular), encoded by WP_052888464.1 and WP_081838932.1.